A KEGG organism pathway
Organism: Citrobacter enshiensis (Prokaryotes > Bacteria > Enterobacteria > Citrobacter)
Genes are placed on KEGG's reference pathway by orthology. The organism may not use every step.

Reactions:
- Succinate + Quinone => Fumarate + Hydroquinone. Quinone + Succinate <=> Hydroquinone + Fumarate (R02164, EC 1.3.5.1). Catalysed by succinate dehydrogenase flavoprotein subunit: sdhA (P2W74_15995); succinate dehydrogenase iron-sulfur subunit: sdhB (P2W74_15990); succinate dehydrogenase cytochrome b subunit: sdhC (P2W74_16005); succinate dehydrogenase membrane anchor subunit: sdhD (P2W74_16000); succinate dehydrogenase subunit D: frdD (P2W74_20815).
- Ubiquinone + NADH + H+ => Ubiquinol + NAD+. Ubiquinone + NADH + H+ + 4 H+ <=> Ubiquinol + NAD+ + 4 H+ (R11945, EC 7.1.1.2). Catalysed by NADH-quinone oxidoreductase subunit A: nuoA (P2W74_07375); NADH-quinone oxidoreductase subunit B: nuoB (P2W74_07380); NADH-quinone oxidoreductase subunit E: nuoE (P2W74_07390); NADH-quinone oxidoreductase subunit F: nuoF (P2W74_07395); NADH-quinone oxidoreductase subunit G: nuoG (P2W74_07400); NADH-quinone oxidoreductase subunit H: nuoH (P2W74_07405); NADH-quinone oxidoreductase subunit I: nuoI (P2W74_07410); NADH-quinone oxidoreductase subunit J: nuoJ (P2W74_07415); NADH-quinone oxidoreductase subunit K: nuoK (P2W74_07420); NADH-quinone oxidoreductase subunit L: nuoL (P2W74_07425); NADH-quinone oxidoreductase subunit M: nuoM (P2W74_07430); NADH-quinone oxidoreductase subunit N: nuoN (P2W74_07435); NADH-quinone oxidoreductase subunit C/D: nuoC (P2W74_07385).

Other genes on the map:
- P2W74_00975: NAD(P)/FAD-dependent oxidoreductase [K03885; EC 1.6.5.9]
- cyoE (P2W74_17325): heme o synthase [K02257; EC 2.5.1.141]
- P2W74_17320: cytochrome o ubiquinol oxidase subunit IV [K02300]
- P2W74_17315: cytochrome o ubiquinol oxidase subunit III [K02299]
- cyoB (P2W74_17310): cytochrome o ubiquinol oxidase subunit I [K02298; EC 7.1.1.3]
- cyoA (P2W74_17305): cytochrome o ubiquinol oxidase subunit II [K02297; EC 7.1.1.3]
- P2W74_11840: cytochrome ubiquinol oxidase subunit I [K00425; EC 7.1.1.7]
- cydA (P2W74_15900): cytochrome ubiquinol oxidase subunit I [K00425; EC 7.1.1.7]
- cydB (P2W74_11835): cytochrome d ubiquinol oxidase subunit II [K00426; EC 7.1.1.7]
- cydB (P2W74_15895): cytochrome d ubiquinol oxidase subunit II [K00426; EC 7.1.1.7]
- cydX (P2W74_15890): cytochrome bd-I oxidase subunit CydX [K00424; EC 7.1.1.7]
- atpH (P2W74_23290): F0F1 ATP synthase subunit delta [K02113]
- P2W74_23310: F0F1 ATP synthase subunit epsilon [K02114]
- atpE (P2W74_23280): F0F1 ATP synthase subunit [K02110]

The pathway described above: Oxidative phosphorylation - Citrobacter enshiensis
KEGG pathway cens00190
Class: Metabolism > Energy metabolism

Modules complete in this genome:
- Cytochrome bd ubiquinol oxidase (M00153)
- NADH:quinone oxidoreductase, prokaryotes (M00144)
- Succinate dehydrogenase, prokaryotes (M00149)
- Cytochrome o ubiquinol oxidase (M00417)
